Exchange and demand reactions in Fervidicella metallireducens AeB
Subsystem of EMBL GEMs Fervidicella metallireducens AeB, a genome-scale metabolic model of Fervidicella metallireducens AeB. It holds 116 reactions.

Boundary reactions, extracellular space, both ways: D-Glucose; H2O; H+; L-Leucine; L-Alanine; Chloride; 5-Methylthio-D-ribose; L-Arabinose; 4-Aminobutanoate; Acetoacetate; Acetaldehyde; Choline; Phosphate; Riboflavin; Ammonium; Adenine; Agmatine; L-Malate; D-Alanyl-D-alanine; L-Asparagine; D-Alanine; L-Threonine; L-Arginine; Cys-Gly; Maltose; Amylose (n=300 repeat units, alpha-1,4-glc); N-Acetyl-D-glucosamine(anhydrous)N-Acetylmuramic acid; D Arabinose; Fe3+; L-Lysine; Ornithine; L-Aspartate; Potassium; L-Proline; Butyrate (n-C4:0); Calcium; 1,5-Diaminopentane; Catechol; Choline sulfate; Citrate; Magnesium; Mn2+; Co2+; Zinc; Succinate; Formate; CO2; Cu2+; O2; L-Cystathionine; L-Glutamate; Cytidine; Deoxycytidine; Deoxyribose; Ethanolamine; Ethanol; Fe2+; D-Fructose; Sn-Glycero-3-phosphoethanolamine; Glycerophosphoglycerol; D-Galactose; Galactitol; D-Glucosamine; D-Glucuronate; Glycolate; Glycogen (n=1500 repeat units) (glc alpha 1,4/6 glc); Guanine; Hydrogen sulfide; L-Histidine; 4-Hydroxyphenylacetate; Hypoxanthine; Hexanoate (n-C6:0); Indole 3 acetaldehyde; L-Isoleucine; Indole; L-Lactate; Maltoheptaose; D-Mannose 1-phosphate; Two linked disacharide pentapeptide murein units (uncrosslinked, middle of chain); Two disacharide linked murein units, pentapeptide crosslinked tetrapeptide (A2pm->D-ala) (middle of chain); Two disacharide linked murein units, pentapeptide corsslinked tripeptide (A2pm->A2pm) (middle of chain); Three linked disacharide pentapeptide murein units (uncrosslinked, middle of chain); Three disacharide linked murein units (pentapeptide crosslinked tetrapeptide (A2pm->D-ala) tetrapeptide corsslinked tetrapeptide (A2pm->D-ala)) (middle of chain); Two disacharide linked murein units, tetrapeptide corsslinked tetrapeptide (A2pm->D-ala) (middle of chain); Three disacharide linked murein units (tetrapeptide crosslinked tetrapeptide (A2pm->D-ala) & tetrapeptide corsslinked tetrapeptide (A2pm->D-ala)) (middle of chain); Two linked disacharide pentapeptide and tetrapeptide murein units (uncrosslinked, middle of chain); Two linked disacharide tetrapeptide murein units (uncrosslinked, middle of chain); Two linked disacharide tetrapeptide and tripeptide murein units (uncrosslinked, middle of chain); Two linked disacharide pentapeptide and tripeptide murein units (uncrosslinked, middle of chain); Melibiose; Molybdate; Undecaprenyl-diphospho-N-acetylmuramoyl-(N-acetylglucosamine)-L-ala-D-glu-meso-2,6-diaminopimeloyl-D-ala-D-ala; Undecaprenyl diphosphate; Nitrous oxide; Nicotinate; NMN; Nitrite; Uridine; Undecaprenyl diphosphate galactose-rhamnose-mannose-abequose-acetyl; Phenylacetic acid; Phthiocerol dimycocerosate A (Mtb); Putrescine; Sulfate; L-Tyrosine; L-Valine; Spermidine; D-Ribose; D-Sorbitol; Sulfur; Thymidine; Thymine; Undecaprenyl phosphate; Uracil.
Boundary reactions, cytosol, leaves the system: 4-Hydroxy-benzyl alcohol; Molybdopterin cytosine dinucleotide; Siroheme.